Glycine, serine, alanine, and threonine metabolism in Blautia wexlerae ERR1022425
Subsystem of AGORA2 Blautia wexlerae ERR1022425, a genome-scale metabolic model of Blautia wexlerae ERR1022425, version 2.01. It holds 13 reactions and 14 genes.

1. aspartate kinase, irreversible (ASPKi)
   L-aspartate + ATP => 4-Phospho-L-aspartate + ADP  (cytosol)
   Genes: ERR1022425.contigs.RAST.CDS.2371 or ERR1022425.contigs.RAST.CDS.1740

2. aspartate-semialdehyde dehydrogenase (ASAD), EC 1.2.1.11
   L-Aspartate 4-semialdehyde + Nicotinamide adenine dinucleotide phosphate + hydrogenphosphate <=> 4-Phospho-L-aspartate + proton + Nicotinamide adenine dinucleotide phosphate - reduced  (cytosol)
   Genes: ERR1022425.contigs.RAST.CDS.3178

3. homoserine dehydrogenase (NADH) (HSDx), EC 1.1.1.3
   L-homoserine + Nicotinamide adenine dinucleotide <=> L-Aspartate 4-semialdehyde + proton + Nicotinamide adenine dinucleotide - reduced  (cytosol)
   Genes: ERR1022425.contigs.RAST.CDS.4098 or ERR1022425.contigs.RAST.CDS.2369

4. homoserine dehydrogenase (NADPH) (HSDy), EC 1.1.1.3
   L-homoserine + Nicotinamide adenine dinucleotide phosphate <=> L-Aspartate 4-semialdehyde + proton + Nicotinamide adenine dinucleotide phosphate - reduced  (cytosol)
   Genes: ERR1022425.contigs.RAST.CDS.2369 or ERR1022425.contigs.RAST.CDS.4098

5. homoserine kinase (HSK), EC 2.7.1.39
   ATP + L-homoserine => ADP + proton + O-phosphonato-L-homoserine(2-)  (cytosol)
   Genes: ERR1022425.contigs.RAST.CDS.1418

6. Threonine Synthase (THRS), EC 4.2.3.1
   Water + O-phosphonato-L-homoserine(2-) => hydrogenphosphate + L-threonine  (cytosol)
   Genes: ERR1022425.contigs.RAST.CDS.509

7. Threonine aldolase (THRAi)
   L-threonine => Acetaldehyde + Glycine  (cytosol)
   Genes: ERR1022425.contigs.RAST.CDS.1403

8. Glycine Hydroxymethyltransferase, Reversible (GHMT2r), EC 2.1.2.1
   L-serine + 5,6,7,8-Tetrahydrofolate <=> Glycine + Water + 5,10-Methylenetetrahydrofolate  (cytosol)
   Genes: ERR1022425.contigs.RAST.CDS.2985

9. L-threonine dehydrogenase (THRD), EC 1.1.1.103
   Nicotinamide adenine dinucleotide + L-threonine => L-2-amino-3-oxobutanoic acid + proton + Nicotinamide adenine dinucleotide - reduced  (cytosol)
   Genes: ERR1022425.contigs.RAST.CDS.1322

10. L-Threonine Deaminase (THRD_L), EC 4.3.1.19
   L-threonine => 2-Oxobutanoate + Ammonium  (cytosol)
   Genes: ERR1022425.contigs.RAST.CDS.3618

11. 3-Phospho-D-glycerateNAD+ 2-oxidoreductase (PGCDr), EC 1.1.1.95
   3-Phospho-D-glycerate + Nicotinamide adenine dinucleotide <=> 3-phosphonatooxypyruvate(3-) + proton + Nicotinamide adenine dinucleotide - reduced  (cytosol)
   Genes: ERR1022425.contigs.RAST.CDS.4748 or ERR1022425.contigs.RAST.CDS.815

12. Phosphoserine Transaminase (PSERT), EC 2.6.1.52
   3-phosphonatooxypyruvate(3-) + L-glutamate => 2-Oxoglutarate + O-Phospho-L-serine  (cytosol)
   Genes: ERR1022425.contigs.RAST.CDS.814

13. Phosphoserine Phosphatase (L-Serine) (PSP_L), EC 3.1.3.3
   Water + O-Phospho-L-serine => hydrogenphosphate + L-serine  (cytosol)
   Genes: ERR1022425.contigs.RAST.CDS.1418

Genes: ERR1022425.contigs.RAST.CDS.3178, ERR1022425.contigs.RAST.CDS.2371, ERR1022425.contigs.RAST.CDS.1740, ERR1022425.contigs.RAST.CDS.2985, ERR1022425.contigs.RAST.CDS.4098, ERR1022425.contigs.RAST.CDS.2369, ERR1022425.contigs.RAST.CDS.1418, ERR1022425.contigs.RAST.CDS.4748, ERR1022425.contigs.RAST.CDS.815, ERR1022425.contigs.RAST.CDS.814, ERR1022425.contigs.RAST.CDS.1403, ERR1022425.contigs.RAST.CDS.1322, ERR1022425.contigs.RAST.CDS.3618, ERR1022425.contigs.RAST.CDS.509